Tetrahydrofolate interconversion in Pantoea coffeiphila

Class: One-carbon metabolism. Proteins placed by automatic annotation (unreviewed entries).

Member: glycine hydroxymethyltransferase (EC 2.1.2.1). Genes: glyA (CQW29_13270, A0A2S9IB21)
  (6R)-5,10-methylene-5,6,7,8-tetrahydrofolate + glycine + H2O = (6S)-5,6,7,8-tetrahydrofolate + L-serine [RHEA:15481]
Member: methylenetetrahydrofolate reductase (NADH) (EC 1.5.1.54); methylenetetrahydrofolate reductase [NAD(P)H] (EC 1.5.1.20). Genes: metF (CQW29_19985, A0A2S9I7M0)
  (6S)-5-methyl-5,6,7,8-tetrahydrofolate + NAD(+) = (6R)-5,10-methylene-5,6,7,8-tetrahydrofolate + NADH + H(+) [RHEA:19821]
Member: methenyltetrahydrofolate cyclohydrolase (EC 3.5.4.9); methylenetetrahydrofolate dehydrogenase (NADP(+)) (EC 1.5.1.5). Genes: folD (CQW29_01265, A0A2S9IHM7)
  (6R)-5,10-methenyltetrahydrofolate + H2O = (6R)-10-formyltetrahydrofolate + H(+) [RHEA:23700]
  (6R)-5,10-methylene-5,6,7,8-tetrahydrofolate + NADP(+) = (6R)-5,10-methenyltetrahydrofolate + NADPH [RHEA:22812]
